Pathway: Acarbose and validamycin biosynthesis - Simplicispira suum
KEGG pathway simp00525
Organism: Simplicispira suum (Prokaryotes > Bacteria > Betaproteobacteria > Simplicispira)
Projected from a reference pathway through KEGG orthologs, so not all of it need apply to this organism.
Class: Metabolism > Biosynthesis of other secondary metabolites

Reactions:
- D-Glucose 1-phosphate => dTDP-glucose. dTTP + D-Glucose 1-phosphate <=> Diphosphate + dTDP-glucose (R02328, EC 2.7.7.24). Catalysed by glucose-1-phosphate thymidylyltransferase: rfbA (C6571_05070).
- dTDP-glucose => dTDP-4-oxo-6-deoxy-D-glucose. dTDP-glucose <=> dTDP-4-oxo-6-deoxy-D-glucose + H2O (R06513, EC 4.2.1.46). Catalysed by dTDP-glucose 4,6-dehydratase: rfbB (C6571_05080).
